# Sulfur relay system - Flammeovirga pectinis
KEGG pathway fll04122
Organism: Flammeovirga pectinis (Prokaryotes > Bacteria > Bacteroidota > Flammeovirga)
Projected from a reference pathway through KEGG orthologs, so not all of it need apply to this organism.
Only part of this genome's gene assignments is listed here.
Class: Genetic Information Processing > Folding, sorting and degradation

## Genes
mnmA (EI427_15375): tRNA-uridine 2-sulfurtransferase [K00566; EC 2.8.1.13]
thiS (EI427_15090): sulfur carrier protein [K03154]
EI427_10340: molybdenum cofactor biosynthesis protein MoaE [K03635; EC 2.8.1.12]
moaC (EI427_10270): cyclic pyranopterin monophosphate synthase [K03637; EC 4.6.1.17]
moaA (EI427_10390): GTP 3',8-cyclase [K03639; EC 4.1.99.22]
moeB (EI427_15125): sulfur-carrier protein adenylyltransferase/sulfurtransferase [K21147; EC 2.7.7.80, 2.7.7.-, 2.8.1.11, 2.8.1.-]
